TRNA-queuosine biosynthesis in Hydrogenophaga aromaticivorans

Class: tRNA modification. Proteins placed by automatic annotation (unreviewed entries).

Member: preQ1 synthase (EC 1.7.1.13). Genes: queF (F3K02_03990, A0A7Y8KWN1)
  7-aminomethyl-7-carbaguanine + 2 NADP(+) = 7-cyano-7-carbaguanine + 2 NADPH + 3 H(+) [RHEA:13409]
Member: tRNA-guanosine(34) preQ1 transglycosylase (EC 2.4.2.29). Genes: tgt (F3K02_19315, A0A7Y8KZN7)
  7-aminomethyl-7-carbaguanine + guanosine(34) in tRNA = 7-aminomethyl-7-carbaguanosine(34) in tRNA + guanine [RHEA:24104]
Member: S-adenosylmethionine:tRNA ribosyltransferase-isomerase (EC 2.4.99.17). Genes: queA (F3K02_19350, A0A7Y8GYT6)
  7-aminomethyl-7-carbaguanosine(34) in tRNA + S-adenosyl-L-methionine = epoxyqueuosine(34) in tRNA + adenine + L-methionine + 2 H(+) [RHEA:32155]
Member: epoxyqueuosine reductase (EC 1.17.99.6). Genes: queG (F3K02_25870, A0A7Y8L0R6)
  epoxyqueuosine(34) in tRNA + AH2 = queuosine(34) in tRNA + A + H2O [RHEA:32159]
